Pathway: Secondary bile acid biosynthesis - Aequorivita ciconiae
KEGG pathway aev00121
Organism: Aequorivita ciconiae (Prokaryotes > Bacteria > Bacteroidota > Aequorivita)
Derived from the reference map by orthology, which does not show that the pathway is active here.
Class: Metabolism > Lipid metabolism

Genes:
- EI546_09960: glucose 1-dehydrogenase [K00076; EC 1.1.1.159]
